A KEGG organism pathway
Organism: Methanofollis formosanus (Prokaryotes > Archaea > Methanobacteriota > Methanofollis)
Projected from a reference pathway through KEGG orthologs, so not all of it need apply to this organism.
Only part of this genome's gene assignments is listed here.

Reaction sequence 1 (genes listed for only part of it):
1) Glycine + NAD+ => ADP-5-ethyl-4-methylthiazole-2-carboxylate. NAD+ + Glycine + Hydrogen sulfide <=> Nicotinamide + ADP-5-ethyl-4-methylthiazole-2-carboxylate + 3 H2O (R12026, EC 2.4.2.59). Catalysed by sulfide-dependent adenosine diphosphate thiazole synthase: E2N92_07295.
2) ADP-5-ethyl-4-methylthiazole-2-carboxylate => 2-(2-Carboxy-4-methylthiazol-5-yl)ethyl phosphate. Reaction R10711.
3) New starting compound: Aminoimidazole ribotide => 4-Amino-2-methyl-5-(phosphooxymethyl)pyrimidine. Aminoimidazole ribotide + S-Adenosyl-L-methionine <=> 4-Amino-2-methyl-5-(phosphooxymethyl)pyrimidine + 5'-Deoxyadenosine + L-Methionine + Formate + CO (R03472, EC 4.1.99.17). Catalysed by phosphomethylpyrimidine synthase: thiC (E2N92_01910), thiC (E2N92_07840).
4) 4-Amino-2-methyl-5-(phosphooxymethyl)pyrimidine => 4-Amino-5-hydroxymethyl-2-methylpyrimidine diphosphate. ATP + 4-Amino-2-methyl-5-(phosphooxymethyl)pyrimidine <=> ADP + 4-Amino-5-hydroxymethyl-2-methylpyrimidine diphosphate (R04509, EC 2.7.4.7). Catalysed by hydroxymethylpyrimidine/phosphomethylpyrimidine kinase: thiD (E2N92_04130).
5) 4-Amino-5-hydroxymethyl-2-methylpyrimidine diphosphate + 2-(2-Carboxy-4-methylthiazol-5-yl)ethyl phosphate => Thiamin monophosphate. 4-Amino-5-hydroxymethyl-2-methylpyrimidine diphosphate + 2-(2-Carboxy-4-methylthiazol-5-yl)ethyl phosphate <=> Thiamin monophosphate + Diphosphate + CO2 (R10712, EC 2.5.1.3). Catalysed by thiamine-phosphate pyrophosphorylase: thiE (E2N92_05515).
6) Thiamin monophosphate => Thiamin diphosphate. ATP + Thiamin monophosphate <=> ADP + Thiamin diphosphate (R00617, EC 2.7.4.16). Catalysed by thiamine-monophosphate kinase: thiL (E2N92_09385).

Reaction sequence 2:
1) 5-(2-Hydroxyethyl)-4-methylthiazole => 4-Methyl-5-(2-phosphooxyethyl)thiazole. ATP + 5-(2-Hydroxyethyl)-4-methylthiazole <=> ADP + 4-Methyl-5-(2-phosphooxyethyl)thiazole (R04448, EC 2.7.1.50). Catalysed by hydroxyethylthiazole kinase: thiM (E2N92_05520).
2) New starting compound: 4-Amino-5-hydroxymethyl-2-methylpyrimidine => 4-Amino-2-methyl-5-(phosphooxymethyl)pyrimidine. ATP + 4-Amino-5-hydroxymethyl-2-methylpyrimidine <=> ADP + 4-Amino-2-methyl-5-(phosphooxymethyl)pyrimidine (R03471, EC 2.7.1.49). Catalysed by hydroxymethylpyrimidine/phosphomethylpyrimidine kinase: thiD.
3) 4-Amino-2-methyl-5-(phosphooxymethyl)pyrimidine => 4-Amino-5-hydroxymethyl-2-methylpyrimidine diphosphate. Reaction R04509 (thiD), as in step 4 of reaction sequence 1.
4) 4-Amino-5-hydroxymethyl-2-methylpyrimidine diphosphate + 4-Methyl-5-(2-phosphooxyethyl)thiazole => Thiamin monophosphate. 4-Amino-5-hydroxymethyl-2-methylpyrimidine diphosphate + 4-Methyl-5-(2-phosphooxyethyl)thiazole <=> Diphosphate + Thiamin monophosphate (R03223, EC 2.5.1.3). Catalysed by thiamine-phosphate pyrophosphorylase: thiE.

Further reactions:
- Adenylyl-[sulfur-carrier protein] => Thiocarboxy-[sulfur-carrier protein]. [Enzyme]-S-sulfanylcysteine + Adenylyl-[sulfur-carrier protein] + Reduced acceptor <=> AMP + Thiocarboxy-[sulfur-carrier protein] + [Enzyme]-cysteine + Acceptor (R07461, EC 2.8.1.4). Catalysed by tRNA uracil 4-sulfurtransferase: thiI (E2N92_10995).
- Thiamin diphosphate => Thiamin monophosphate. Thiamin diphosphate + H2O <=> Thiamin monophosphate + Orthophosphate (R00615, EC 3.6.1.15). Catalysed by nucleoside-triphosphatase: E2N92_07125.
- Thiamin diphosphate => Thiamin triphosphate. Thiamin diphosphate + ADP <=> Thiamin triphosphate + AMP (R11319, EC 2.7.4.3). Catalysed by adenylate kinase: E2N92_06370.
- [Enzyme]-cysteine + L-Cysteine => [Enzyme]-S-sulfanylcysteine. [Enzyme]-cysteine + L-Cysteine <=> [Enzyme]-S-sulfanylcysteine + L-Alanine (R07460, EC 2.8.1.7). Catalysed by cysteine desulfurase: nifS (E2N92_03710), E2N92_10090.

The pathway described above: Thiamine metabolism - Methanofollis formosanus
KEGG pathway mfk00730
Class: Metabolism > Metabolism of cofactors and vitamins

Modules complete in this genome:
- Thiamine biosynthesis, archaea, AIR (+ NAD+) => TMP/TPP (M00896)
- Thiamine salvage pathway, HMP/HET => TMP (M00899)
